Isopentenyl diphosphate biosynthesis via DXP pathway in Apilactobacillus kunkeei

Class: Isoprenoid biosynthesis. Proteins placed by automatic annotation (unreviewed entries).

Sub-pathway: isopentenyl diphosphate from 1-deoxy-D-xylulose 5-phosphate
Step 3 of 6: 4-(cytidine 5'-diphospho)-2-C-methyl-D-erythritol kinase (EC 2.7.1.148). Genes: ispE (RZ71_11160, A0A0N0CTE1)
  4-CDP-2-C-methyl-D-erythritol + ATP = 4-CDP-2-C-methyl-D-erythritol 2-phosphate + ADP + H(+) [RHEA:18437]
